# Coenzyme metabolism > NAD/NADP biosynthesis

Organism: Oryza sativa Kitaake
Source: MapMan bin assignment (PLAZA 5.0)

Coenzyme metabolism > NAD/NADP biosynthesis > de-novo pathway (3):
OsKitaake02g028400, OsKitaake09g192100, OsKitaake12g100200

Coenzyme metabolism > NAD/NADP biosynthesis > Preiss-Handler salvage pathway (4):
- OsKitaake04g131500
- OsKitaake03g406100
- OsKitaake04g201900
- OsKitaake02g240300

Coenzyme metabolism > NAD/NADP biosynthesis > nicotinamide/nicotinate mononucleotide adenylyltransferase (2):
- OsKitaake02g381400
- OsKitaake09g065700

Coenzyme metabolism > NAD/NADP biosynthesis > NAD synthase (1):
- OsKitaake07g045500

Coenzyme metabolism > NAD/NADP biosynthesis > NAD kinase (5):
- OsKitaake01g477800
- OsKitaake05g147000
- OsKitaake09g064600
- OsKitaake11g060400
- OsKitaake11g060800

Coenzyme metabolism > NAD/NADP biosynthesis > NAD homeostasis (1):
OsKitaake02g389300

Identifier: 7.9
Parent bin: Coenzyme metabolism
Child terms with annotated genes: Coenzyme metabolism > NAD/NADP biosynthesis > de-novo pathway (3); Coenzyme metabolism > NAD/NADP biosynthesis > Preiss-Handler salvage pathway (4); Coenzyme metabolism > NAD/NADP biosynthesis > nicotinamide/nicotinate mononucleotide adenylyltransferase (2); Coenzyme metabolism > NAD/NADP biosynthesis > NAD synthase (1); Coenzyme metabolism > NAD/NADP biosynthesis > NAD kinase (5); Coenzyme metabolism > NAD/NADP biosynthesis > NAD homeostasis (1)
